EMBL GEMs bacterium A37T11: Citric Acid Cycle
Organism: bacterium A37T11
14 reactions and 12 genes.
The model file names no subsystems; reactions are grouped by the subsystem or pathway that their identifiers have in BiGG, VMH, KEGG or MetaCyc, so a group may be only a fragment of its pathway.

reaction | equation | compartment | EC | gene rule | PMID
AKGDb: Oxoglutarate dehydrogenase (dihydrolipoamide S-succinyltransferase) | CoA + S Succinyldihydrolipoamide -> Succinyl-CoA + Dihydrolipoamide | cytosol | 2.3.1.61 | WP_092391167.1 | -
SUCOAS: Succinyl-CoA synthetase (ADP-forming) | ATP + CoA + Succinate <-> ADP + Phosphate + Succinyl-CoA | cytosol | 6.2.1.5 | WP_092389367.1 and WP_092391740.1 | -
FUM: Fumarase | Fumarate + H2O <-> L-Malate | cytosol | 4.2.1.2 | WP_092390837.1 | -
MDH: Malate dehydrogenase | L-Malate + NAD+ <-> H+ + NADH + Oxaloacetate | cytosol | 1.1.1.37 | WP_092391355.1 | -
CS: Citrate synthase | Acetyl-CoA + H2O + Oxaloacetate -> Citrate + CoA + H+ | cytosol | 2.3.3.3 | WP_092394009.1 | -
ACONT: Aconitase | Citrate <-> Isocitrate | cytosol | 4.2.1.3 | WP_092390456.1 or WP_092390761.1 | -
ACONTb: Aconitase (half-reaction B, Isocitrate hydro-lyase) | Cis-Aconitate + H2O <-> Isocitrate | cytosol | 4.2.1.3 | WP_092390761.1 | -
ICDHyr: Isocitrate dehydrogenase (NADP) | Isocitrate + NADP+ <-> 2-Oxoglutarate + CO2 + NADPH | cytosol | 1.1.1.42 | WP_092389355.1 | -
AKGDH: 2-Oxogluterate dehydrogenase | 2-Oxoglutarate + CoA + NAD+ -> CO2 + NADH + Succinyl-CoA | cytosol | 2.3.1.61 | WP_092391161.1 and WP_092391167.1 and WP_092391168.1 | -
OXGDC: 2 oxoglutarate decarboxylase | 2-Oxoglutarate + H+ -> CO2 + Succinic semialdehyde | cytosol | 4.1.1.71 | WP_092391168.1 | -
ACONTa: Aconitase (half-reaction A, Citrate hydro-lyase) | Citrate <-> Cis-Aconitate + H2O | cytosol | 4.2.1.3 | WP_092390761.1 | -
MDH2: Malate dehydrogenase (ubiquinone 8 as acceptor) | L-Malate + Ubiquinone-8 -> Oxaloacetate + Ubiquinol-8 | cytosol | - | WP_092390689.1 | -
MDH3: Malate dehydrogenase (menaquinone 8 as acceptor) | L-Malate + Menaquinone 8 -> Menaquinol 8 + Oxaloacetate | cytosol | - | WP_092390689.1 | -
FRD2: Fumarate reductase | Fumarate + Menaquinol 8 -> Menaquinone 8 + Succinate | cytosol | - | - | -